Galactose metabolism in Aegilops tauschii subsp. strangulata

Class: Carbohydrate metabolism. Proteins placed by automatic annotation (unreviewed entries).

Member: UDP-glucose 4-epimerase (EC 5.1.3.2). Genes: LOC109742992 (A0A453A5G8), AET5Gv20455900 (A0A453KLQ9), AET5Gv20725600 (A0A453LDF0)
  UDP-alpha-D-glucose = UDP-alpha-D-galactose [RHEA:22168]
Other members. Genes: LOC109752957 (A0A453CYR0), AET5Gv20455900 (A0A453KLU2), LOC109736070 (A0A453L932), AET5Gv20725600 (A0A453LDL3), LOC109753089 (A0A453S086), AET7Gv20774200 (A0A453S094)
